Polyketide sugar unit biosynthesis - Cycloclasticus zancles
KEGG pathway cza00523
Organism: Cycloclasticus zancles (Prokaryotes > Bacteria > other Gammaproteobacteria > Cycloclasticus)
The steps and any description are KEGG's general ones. This genome's genes are matched to them by orthology.
Class: Metabolism > Metabolism of terpenoids and polyketides

dTDP-L-Rha biosynthesis, Glc-1P => dTDP-L-Rha (module M00793, complete in this genome):
Step 1: D-Glucose 1-phosphate => dTDP-glucose. dTTP + D-Glucose 1-phosphate <=> Diphosphate + dTDP-glucose (R02328, EC 2.7.7.24). Catalysed by glucose-1-phosphate thymidylyltransferase: CYCME_0440, rfbA (CYCME_1405).
Step 2: dTDP-glucose => dTDP-4-oxo-6-deoxy-D-glucose. dTDP-glucose <=> dTDP-4-oxo-6-deoxy-D-glucose + H2O (R06513, EC 4.2.1.46). Catalysed by dTDP-glucose 4,6-dehydratase: CYCME_0439, rfbB (CYCME_1402).
Step 3: dTDP-4-oxo-6-deoxy-D-glucose <=> dTDP-4-dehydro-beta-L-rhamnose (R06514, EC 5.1.3.13). Catalysed by dTDP-4-dehydrorhamnose 3,5-epimerase: CYCME_0443, rfbC (CYCME_1404).
Step 4: dTDP-4-dehydro-beta-L-rhamnose => dTDP-L-rhamnose. dTDP-L-rhamnose + NADP+ <=> dTDP-4-dehydro-beta-L-rhamnose + NADPH + H+ (R02777, EC 1.1.1.133). Catalysed by dTDP-4-dehydrorhamnose reductase: rfbD (CYCME_1403).

Modules complete in this genome:
  dTDP-L-Rha biosynthesis, Glc-1P => dTDP-L-Rha (M00793)
